# RNA biosynthesis > RNA polymerase II-dependent transcription > transcription elongation > PAF1C transcription initiation and elongation complex > component CDC73/PHP

Organism: Amborella trichopoda
Source: MapMan bin assignment (PLAZA 5.0)

Genes assigned to this bin (1):
- ATR0665G006

Identifier: 15.3.5.1.5
Parent bin: RNA biosynthesis > RNA polymerase II-dependent transcription > transcription elongation > PAF1C transcription initiation and elongation complex
